Citrate cycle (TCA cycle) - Paenibacillus swuensis
KEGG pathway pswu00020
Organism: Paenibacillus swuensis (Prokaryotes > Bacteria > Bacilli > Paenibacillus)
Genes are placed on KEGG's reference pathway by orthology. The organism may not use every step.
Only part of this genome's gene assignments is listed here.
Class: Metabolism > Carbohydrate metabolism

## Citrate cycle (TCA cycle, Krebs cycle) (module M00009, complete in this genome)
1) Acetyl-CoA + Oxaloacetate <=> Citrate. Citrate + CoA <=> Acetyl-CoA + H2O + Oxaloacetate (R00351, EC 2.3.3.1, 2.3.3.5). Catalysed by citrate synthase: SY83_21565.
2) Citrate <=> Isocitrate. Citrate <=> cis-Aconitate + H2O (R01325, EC 4.2.1.3). Catalysed by aconitate hydratase: SY83_02760. Then: Isocitrate <=> cis-Aconitate + H2O (R01900, EC 4.2.1.3). Catalysed by aconitate hydratase: SY83_02760. Alternatively: Citrate <=> Isocitrate (R01324, EC 4.2.1.3). Catalysed by aconitate hydratase: SY83_02760.
3) Isocitrate => 2-Oxoglutarate. Isocitrate + NADP+ <=> Oxalosuccinate + NADPH + H+ (R01899, EC 1.1.1.42). Catalysed by isocitrate dehydrogenase: SY83_21560. Then: Oxalosuccinate <=> 2-Oxoglutarate + CO2 (R00268, EC 1.1.1.42). Catalysed by isocitrate dehydrogenase: SY83_21560. Alternatively: Isocitrate + NADP+ <=> 2-Oxoglutarate + CO2 + NADPH + H+ (R00267, EC 1.1.1.42). Catalysed by isocitrate dehydrogenase: SY83_21560.
4) 2-Oxoglutarate + Enzyme N6-(lipoyl)lysine => [Dihydrolipoyllysine-residue succinyltransferase] S-succinyldihydrolipoyllysine. 2-Oxoglutarate + Thiamin diphosphate <=> 3-Carboxy-1-hydroxypropyl-ThPP + CO2 (R00621, EC 1.2.4.2). Catalysed by 2-oxoglutarate dehydrogenase E1 component: SY83_12310. Then: 3-Carboxy-1-hydroxypropyl-ThPP + Enzyme N6-(lipoyl)lysine <=> [Dihydrolipoyllysine-residue succinyltransferase] S-succinyldihydrolipoyllysine + Thiamin diphosphate (R03316, EC 1.2.4.2). Catalysed by 2-oxoglutarate dehydrogenase E1 component: SY83_12310. Alternatively: 2-Oxoglutarate + Enzyme N6-(lipoyl)lysine <=> [Dihydrolipoyllysine-residue succinyltransferase] S-succinyldihydrolipoyllysine + CO2 (R01700, EC 1.2.4.2). Catalysed by 2-oxoglutarate dehydrogenase E1 component: SY83_12310.
5) [Dihydrolipoyllysine-residue succinyltransferase] S-succinyldihydrolipoyllysine <=> Succinyl-CoA + Enzyme N6-(dihydrolipoyl)lysine. Succinyl-CoA + Enzyme N6-(dihydrolipoyl)lysine <=> CoA + [Dihydrolipoyllysine-residue succinyltransferase] S-succinyldihydrolipoyllysine (R02570, EC 2.3.1.61). Catalysed by 2-oxoglutarate dehydrogenase E2 component (dihydrolipoamide succinyltransferase): SY83_12305.
6) Enzyme N6-(dihydrolipoyl)lysine <=> Enzyme N6-(lipoyl)lysine. Enzyme N6-(dihydrolipoyl)lysine + NAD+ <=> Enzyme N6-(lipoyl)lysine + NADH + H+ (R07618, EC 1.8.1.4). Catalysed by dihydrolipoyl dehydrogenase: SY83_17585, SY83_19075.
  Alternative to steps 4-5: 2-Oxoglutarate <=> Succinyl-CoA. 2 Reduced ferredoxin + Succinyl-CoA + CO2 + 2 H+ <=> 2 Oxidized ferredoxin + 2-Oxoglutarate + CoA (R01197, EC 1.2.7.11, 1.2.7.3). Catalysed by 2-oxoglutarate/2-oxoacid ferredoxin oxidoreductase subunit alpha: SY83_16435; 2-oxoglutarate/2-oxoacid ferredoxin oxidoreductase subunit beta: SY83_16440.
7) Succinyl-CoA <=> Succinate. ATP + Succinate + CoA <=> ADP + Orthophosphate + Succinyl-CoA (R00405, EC 6.2.1.5). Catalysed by succinyl-CoA synthetase alpha subunit: SY83_15960; succinyl-CoA synthetase beta subunit: sucC (SY83_15955).
8) Succinate <=> Fumarate. Quinone + Succinate <=> Hydroquinone + Fumarate (R02164, EC 1.3.5.1). Catalysed by succinate dehydrogenase flavoprotein subunit: sdhA (SY83_07545); succinate dehydrogenase iron-sulfur subunit: sdhB (SY83_07540); succinate dehydrogenase cytochrome b subunit: SY83_07550.
9) Fumarate <=> (S)-Malate. (S)-Malate <=> Fumarate + H2O (R01082, EC 4.2.1.2). Catalysed by fumarate hydratase, class I: SY83_21525; fumarate hydratase, class II: SY83_12345.
10) (S)-Malate => Oxaloacetate. (S)-Malate + NAD+ <=> Oxaloacetate + NADH + H+ (R00342, EC 1.1.1.37). Catalysed by malate dehydrogenase: SY83_21555. Alternatively: (S)-Malate + Quinone <=> Oxaloacetate + Hydroquinone (R00361, EC 1.1.5.4). Catalysed by malate dehydrogenase (quinone): SY83_17210.

## Pyruvate oxidation, pyruvate => acetyl-CoA (module M00307, complete in this genome)
1) Pyruvate + Thiamin diphosphate => 2-(alpha-Hydroxyethyl)thiamine diphosphate. Pyruvate + Thiamin diphosphate <=> 2-(alpha-Hydroxyethyl)thiamine diphosphate + CO2 (R00014, EC 1.2.4.1). Catalysed by pyruvate dehydrogenase E1 component subunit alpha: SY83_17600; pyruvate dehydrogenase E1 component subunit beta: SY83_17595.
2) 2-(alpha-Hydroxyethyl)thiamine diphosphate + Enzyme N6-(lipoyl)lysine <=> [Dihydrolipoyllysine-residue acetyltransferase] S-acetyldihydrolipoyllysine + Thiamin diphosphate (R03270, EC 1.2.4.1). Catalysed by pyruvate dehydrogenase E1 component subunit alpha: SY83_17600; pyruvate dehydrogenase E1 component subunit beta: SY83_17595.
3) [Dihydrolipoyllysine-residue acetyltransferase] S-acetyldihydrolipoyllysine <=> Acetyl-CoA + Enzyme N6-(dihydrolipoyl)lysine. Acetyl-CoA + Enzyme N6-(dihydrolipoyl)lysine <=> CoA + [Dihydrolipoyllysine-residue acetyltransferase] S-acetyldihydrolipoyllysine (R02569, EC 2.3.1.12). Catalysed by pyruvate dehydrogenase E2 component (dihydrolipoyllysine-residue acetyltransferase): SY83_17590.
  Alternative to steps 1-3: Pyruvate => Acetyl-CoA. Pyruvate + CoA + NAD+ <=> Acetyl-CoA + CO2 + NADH + H+ (R00209, EC 1.2.1.104). Catalysed by pyruvate dehydrogenase E1 component subunit alpha: SY83_17600; pyruvate dehydrogenase E1 component subunit beta: SY83_17595; dihydrolipoyl dehydrogenase: SY83_17585, SY83_19075; pyruvate dehydrogenase E2 component (dihydrolipoyllysine-residue acetyltransferase): SY83_17590. Alternatively: 2 Reduced ferredoxin + Acetyl-CoA + CO2 + 2 H+ <=> 2 Oxidized ferredoxin + Pyruvate + CoA (R01196, EC 1.2.7.11). Catalysed by 2-oxoglutarate/2-oxoacid ferredoxin oxidoreductase subunit alpha: SY83_16435; 2-oxoglutarate/2-oxoacid ferredoxin oxidoreductase subunit beta: SY83_16440.
4) Enzyme N6-(dihydrolipoyl)lysine <=> Enzyme N6-(lipoyl)lysine. Reaction R07618 (SY83_17585, SY83_19075), as in step 6 of module M00009.

## Modules complete in this genome
  Citrate cycle, first carbon oxidation, oxaloacetate => 2-oxoglutarate (M00010)
  Citrate cycle, second carbon oxidation, 2-oxoglutarate => oxaloacetate (M00011)
  Citrate cycle (TCA cycle, Krebs cycle) (M00009)
  Pyruvate oxidation, pyruvate => acetyl-CoA (M00307)
